Organism: Nelumbo nucifera
Source: SacredlotusCyc enzyme list, placed on PMN pathways by enzyme name (computationally predicted pathway/genome database)

Reaction steps:
1. formaldehyde + glutathione => S-(hydroxymethyl)glutathione (EC 4.4.1.22; spontaneous)
2. S-(hydroxymethyl)glutathione + NAD(P)+ => S-formylglutathione + NAD(P)H + H+ (EC 1.1.1.284)
   enzyme: S-(hydroxymethyl)glutathione dehydrogenase, encoded by LOC104612080, LOC104602100, LOC104602724
3. S-formylglutathione + H2O => H+ + formate + glutathione (EC 3.1.2.12)
   enzyme: S-formylglutathione hydrolase, encoded by LOC104606350, LOC104591176

Genes (5): LOC104612080, LOC104602100, LOC104602724, LOC104606350, LOC104591176

Pathway name: formaldehyde oxidation II (glutathione-dependent)

Identifier: PWY-1801
Synonyms: formaldehyde oxidation II (GSH-dependent)
Pathway class: Formaldehyde Oxidation
Evidence in the reference record: experimental

Summary (from the reference record of this pathway):
This pathway is required for the detoxification of formaldehyde and occurs in both bacteria and eukaryotes. Two enzymes involved in this pathway have been characterized in Arabidopsis thaliana: S-formylglutathione hydrolase [PMID 11888210] and glutathione-dependent formaldehyde dehydrogenase [PMID 8944774, 17087482].
